Phosphotransferase system (PTS) - Haemophilus aegyptius
KEGG pathway haeg02060
Organism: Haemophilus aegyptius (Prokaryotes > Bacteria > other Gammaproteobacteria > Haemophilus)
Derived from the reference map by orthology, which does not show that the pathway is active here.
Class: Environmental Information Processing > Membrane transport

The phosphoenolpyruvate (PEP)-dependent phosphotransferase system (PTS) is a major mechanism used by bacteria for uptake of carbohydrates, particularly hexoses, hexitols, and disaccharides, where the source of energy is from PEP. The PTS consists of two general components, enzyme I (EI) and histidine phosphocarrier protein (HPr), and of membrane-bound sugar specific permeases (enzymes II). Each enzyme II (EII) complex consists of one or two hydrophobic integral membrane domains (domains C and D) and two hydrophilic domains (domains A and B). EII complexes may exist as distinct proteins or as a single multidomain protein. The PTS catalyzes the uptake of carbohydrates and their conversion into their respective phosphoesters during transport. There are four successive phosphoryl transfers in the PTS. Initial autophosphorylation of EI, using PEP as a substrate, is followed by transfer of the phosphoryl group from EI to HPr. EIIA catalyzes the self-phosphoryl transfer from HPr after which the phosphoryl group is transferred to histidine or cysteine residues of EIIB. The sugar is transported through the membrane-bound EIIC and is phosphorylated by the appropriate sugar-specific EIIB.

## Interactions and regulation (reference wiring, genes placed by orthology)
- ptsI activates ptsH by phosphorylation.
- ptsH activates crr by phosphorylation.
- crr is linked to D-Glucose 6-phosphate (relation type not given).
- crr is linked to Maltose 6'-phosphate/D-Glucose 6-phosphate (relation type not given).
- crr is linked to Arbutin 6-phosphate/Salicin 6-phosphate/6-Phospho-beta-D-glucosyl-(1,4)-D-glucose (relation type not given).
- crr is linked to N-Acetylmuramic acid 6-phosphate (relation type not given).
- crr is linked to alpha,alpha'-Trehalose 6-phosphate (relation type not given).
- ptsI activates fruB/ptsH by phosphorylation.
- fruB/ptsH activates fruA by phosphorylation.
- D-Glucose is linked to crr (relation type not given).
- lacC is linked to beta-D-Fructose 1,6-bisphosphate (relation type not given).
- Maltose/D-Glucose is linked to crr (relation type not given).
- Arbutin/Salicin/Cellobiose is linked to crr (relation type not given).
- Nitrogen is linked to ptsN (relation type not given).
- alpha,alpha-Trehalose is linked to crr (relation type not given).
- N-Acetylmuramate is linked to crr (relation type not given).

## Genes
- ptsI (NCTC8502_01895): PEP-protein phosphotransferase of PTS system (enzyme I) [K08483; EC 2.7.3.9]
- ptsH (NCTC8502_01896): phosphohistidinoprotein-hexose phosphotransferase component of PTS system (Hpr) [K02784]
- crr (NCTC8502_01894): glucose-specific enzyme IIA component of PTS [K02777; EC 2.7.1.-]
- fruB (NCTC8502_00689): PTS system, fructose-specific IIA/FPr component [K11183; EC 2.7.1.202]
- fruA (NCTC8502_00691): fused fructose-specific PTS enzymes: IIBcomponent/IIC components [K02770; EC 2.7.1.202]
- lacC (NCTC8502_00690): fructose-1-phosphate kinase [K00882; EC 2.7.1.56]
- ptsN (NCTC8502_01271): sugar-specific enzyme IIA component of PTS [K02806; EC 2.7.1.-]
